Molybdopterin biosynthesis in Thermococcus profundus

Class: Cofactor biosynthesis. Proteins placed by automatic annotation (unreviewed entries).

Member: molybdopterin molybdotransferase (EC 2.10.1.1). Genes: A3L09_02865 (A0A2Z2M980)
  adenylyl-molybdopterin + molybdate = Mo-molybdopterin + AMP + H(+) [RHEA:35047]
Member: GTP 3',8-cyclase (EC 4.1.99.22). Genes: moaA (A3L09_02145, A0A2Z2MBV6)
  GTP + AH2 + S-adenosyl-L-methionine = (8S)-3',8-cyclo-7,8-dihydroguanosine 5'-triphosphate + 5'-deoxyadenosine + L-methionine + A + H(+) [RHEA:49576]
Member: cyclic pyranopterin monophosphate synthase (EC 4.6.1.17). Genes: moaC (A3L09_07015, A0A2Z2MGJ4)
  (8S)-3',8-cyclo-7,8-dihydroguanosine 5'-triphosphate = cyclic pyranopterin phosphate + diphosphate [RHEA:49580]
Other members. Genes: A3L09_01185 (A0A2Z2MBH0), A3L09_05785 (A0A2Z2MLG9)
